Selenocysteinyl-tRNA(Sec) biosynthesis in marine gamma proteobacterium HTCC2143

Class: Aminoacyl-tRNA biosynthesis. Proteins placed by automatic annotation (unreviewed entries).

Sub-pathway: L-seryl-tRNA(Sec) from L-serine and tRNA(Sec)
Step 1 of 1: serine--tRNA ligase (EC 6.1.1.11). Genes: serS (GP2143_06200, A0YBU0)
  tRNA(Ser) + L-serine + ATP = L-seryl-tRNA(Ser) + AMP + diphosphate + H(+) [RHEA:12292]
  tRNA(Sec) + L-serine + ATP = L-seryl-tRNA(Sec) + AMP + diphosphate + H(+) [RHEA:42580]

Sub-pathway: selenocysteinyl-tRNA(Sec) from L-seryl-tRNA(Sec) (bacterial route)
Step 1 of 1: L-seryl-tRNA(Sec) selenium transferase (EC 2.9.1.1). Genes: selA (GP2143_12019, A0YH50)
  L-seryl-tRNA(Sec) + selenophosphate + H(+) = L-selenocysteinyl-tRNA(Sec) + phosphate [RHEA:22728]
